# Phenylalanine metabolism - Corynebacterium guangdongense
KEGG pathway cgf00360
Organism: Corynebacterium guangdongense (Prokaryotes > Bacteria > Actinomycetota > Corynebacterium)
Genes are placed on KEGG's reference pathway by orthology. The organism may not use every step.
Class: Metabolism > Amino acid metabolism

## Phenylacetate degradation, phenylaxetate => acetyl-CoA/succinyl-CoA (module M00878, partly present)
1) Phenylacetic acid => Phenylacetyl-CoA. ATP + Phenylacetic acid + CoA <=> AMP + Diphosphate + Phenylacetyl-CoA (R02539, EC 6.2.1.30). Catalysed by phenylacetate-CoA ligase: paaK (CGUA_09670).
2) Phenylacetyl-CoA => 2-(1,2-Epoxy-1,2-dihydrophenyl)acetyl-CoA. Phenylacetyl-CoA + Oxygen + NADPH + H+ <=> 2-(1,2-Epoxy-1,2-dihydrophenyl)acetyl-CoA + H2O + NADP+ (R09838, EC 1.14.13.149). Catalysed by ring-1,2-phenylacetyl-CoA epoxidase subunit PaaA: paaA (CGUA_09655); ring-1,2-phenylacetyl-CoA epoxidase subunit PaaB: paaB (CGUA_09650); ring-1,2-phenylacetyl-CoA epoxidase subunit PaaC: paaC (CGUA_09645); ring-1,2-phenylacetyl-CoA epoxidase subunit PaaD: paaD (CGUA_09640); ring-1,2-phenylacetyl-CoA epoxidase subunit PaaE: paaE (CGUA_09635).
3) 2-(1,2-Epoxy-1,2-dihydrophenyl)acetyl-CoA => 2-Oxepin-2(3H)-ylideneacetyl-CoA. Reaction R09837. No gene is listed for this step.
4) 2-Oxepin-2(3H)-ylideneacetyl-CoA => 3-Oxo-5,6-dehydrosuberyl-CoA semialdehyde. 2-Oxepin-2(3H)-ylideneacetyl-CoA + H2O <=> 3-Oxo-5,6-dehydrosuberyl-CoA semialdehyde (R09836, EC 3.3.2.12). Catalysed by oxepin-CoA hydrolase / 3-oxo-5,6-dehydrosuberyl-CoA semialdehyde dehydrogenase: paaZ (CGUA_09605).
5) 3-Oxo-5,6-dehydrosuberyl-CoA semialdehyde => 3-Oxo-5,6-dehydrosuberyl-CoA. 3-Oxo-5,6-dehydrosuberyl-CoA semialdehyde + NADP+ + H2O <=> 3-Oxo-5,6-dehydrosuberyl-CoA + NADPH + H+ (R09820, EC 1.2.1.91). Catalysed by oxepin-CoA hydrolase / 3-oxo-5,6-dehydrosuberyl-CoA semialdehyde dehydrogenase: paaZ.
6) 3-Oxo-5,6-dehydrosuberyl-CoA => 5-Carboxy-2-pentenoyl-CoA. Reaction R09839. No gene is listed for this step.
7) 5-Carboxy-2-pentenoyl-CoA => (3S)-3-Hydroxyadipyl-CoA. 5-Carboxy-2-pentenoyl-CoA + H2O <=> (3S)-3-Hydroxyadipyl-CoA (R06942, EC 4.2.1.17). Catalysed by enoyl-CoA hydratase: echA2 (CGUA_01825).
8) (3S)-3-Hydroxyadipyl-CoA => 3-Oxoadipyl-CoA. (3S)-3-Hydroxyadipyl-CoA + NAD+ <=> 3-Oxoadipyl-CoA + NADH + H+ (R06941, EC 1.1.1.157). Catalysed by 3-hydroxybutyryl-CoA dehydrogenase: mmgB1 (CGUA_01810), mmgB2 (CGUA_09615).
9) 3-Oxoadipyl-CoA => Succinyl-CoA. Reaction R00829. No gene is listed for this step.

## Further reactions
- trans-Cinnamate => cis-3-(3-Carboxyethenyl)-3,5-cyclohexadiene-1,2-diol. trans-Cinnamate + Oxygen + NADH + H+ <=> cis-3-(3-Carboxyethenyl)-3,5-cyclohexadiene-1,2-diol + NAD+ (R06783, EC 1.14.12.19). Catalysed by 3-phenylpropionate/trans-cinnamate dioxygenase ferredoxin reductase component: thcD1 (CGUA_00450), andAa (CGUA_06565), thcD2 (CGUA_10385).
- Phenylpropanoate => cis-3-(Carboxy-ethyl)-3,5-cyclo-hexadiene-1,2-diol. Phenylpropanoate + Oxygen + NADH + H+ <=> cis-3-(Carboxy-ethyl)-3,5-cyclo-hexadiene-1,2-diol + NAD+ (R06782, EC 1.14.12.19). Catalysed by 3-phenylpropionate/trans-cinnamate dioxygenase ferredoxin reductase component: thcD1, andAa, thcD2.
- Phenylacetyl-CoA => Phenylacetic acid. Phenylacetyl-CoA + H2O <=> Phenylacetic acid + CoA (R09840, EC 3.1.2.-). Catalysed by acyl-CoA thioesterase: paaI (CGUA_09660).
- Phenylpyruvate <=> L-Phenylalanine. L-Phenylalanine + 2-Oxoglutarate <=> Phenylpyruvate + L-Glutamate (R00694, EC 2.6.1.9). Catalysed by histidinol-phosphate aminotransferase: pat (CGUA_00820), hisC (CGUA_08465).
- D-Phenylalanine => Phenylpyruvate. D-Phenylalanine + H2O + Quinone <=> Phenylpyruvate + Ammonia + Hydroquinone (R01374, EC 1.4.5.1). Catalysed by D-amino-acid dehydrogenase: dadA (CGUA_08965).
- Phenylethyl alcohol <=> Phenylacetaldehyde. Phenylethyl alcohol + NAD+ <=> Phenylacetaldehyde + NADH + H+ (R02611, EC 1.1.1.90). Catalysed by aryl-alcohol dehydrogenase: xylB1 (CGUA_00245).
